L-serine biosynthesis in Halobacillus faecis

Class: Amino-acid biosynthesis. Proteins placed by automatic annotation (unreviewed entries).

Sub-pathway: L-serine from 3-phospho-D-glycerate
Step 1 of 3: phosphoglycerate dehydrogenase (EC 1.1.1.95); 2-oxoglutarate reductase (EC 1.1.1.399). Genes: HFA01_14070 (A0A511WPU8)
  (2R)-3-phosphoglycerate + NAD(+) = 3-phosphooxypyruvate + NADH + H(+) [RHEA:12641]
  (R)-2-hydroxyglutarate + NAD(+) = 2-oxoglutarate + NADH + H(+) [RHEA:49612]
